# Protein homeostasis > ubiquitin-proteasome system > ubiquitin-fold protein deconjugation > RUB deconjugation > deneddylase activities > deneddylase (DEN1)

Organism: Solanum lycopersicum
Source: MapMan bin assignment (MapMan store resource 539)

Genes assigned to this bin (1):
- Solyc05g005310

Identifier: 19.2.3.3.2.3
Parent bin: Protein homeostasis > ubiquitin-proteasome system > ubiquitin-fold protein deconjugation > RUB deconjugation > deneddylase activities
